Membrane Metabolism in Lactobacillus paracollinoides TMW 1 1994
Subsystem of EMBL GEMs Lactobacillus paracollinoides TMW 1 1994, a genome-scale metabolic model of Lactobacillus paracollinoides TMW 1 1994. It holds 9 reactions.
The model file names no subsystems; reactions are grouped by the subsystem or pathway that their identifiers have in BiGG, VMH, KEGG or MetaCyc, so a group may be only a fragment of its pathway.

- 3 H+ + (S)-Methylmalonyl-CoA + 2 NADPH + Arachidic acid => CO2 + CoA + H2O + 2 NADP+ + Methyl behenic acid in the cytosol. FASm220, no gene assigned.
- 3 H+ + (S)-Methylmalonyl-CoA + 2 NADPH + Methyl behenic acid => CO2 + CoA + H2O + 2 NADP+ + Dimethyl lignoceric acid in the cytosol. FASm240, no gene assigned.
- 3 H+ + (S)-Methylmalonyl-CoA + 2 NADPH + Dimethyl lignoceric acid => CO2 + CoA + H2O + 2 NADP+ + Tri-methyl hexacosanoate in the cytosol. FASm260, no gene assigned.
- 3 H+ + (S)-Methylmalonyl-CoA + 2 NADPH + Tri-methyl hexacosanoate => CO2 + CoA + H2O + 2 NADP+ + Tetra-methyl octacosanoate in the cytosol. FASm280, no gene assigned.
- 2 H+ + 2 Tetra-methyl octacosanoate + Phthiocerol A => 2 H2O + Phthiocerol dimycocerosate A (Mtb) in the cytosol. PDIMAS, no gene assigned.
- 14 H+ + 2 Malonyl-CoA + 2 (S)-Methylmalonyl-CoA + 10 NADPH + Eicosanoyl-ACP (n-C20:0) => 2 CO2 + 4 CoA + 5 H2O + 10 NADP+ + Phthiocerol precursor bound ACP in the cytosol. PREPTHS, no gene assigned.
- H2O + Phthiocerol precursor bound ACP => Acyl carrier protein + H+ + Phthiocerol precursor in the cytosol. PREPHACPH, no gene assigned.
- H+ + Phthiocerol precursor => CO2 + Phthiodolone in the cytosol. PHTHDLS, no gene assigned.
- S-Adenosyl-L-methionine + NADPH + Phthiodolone => S-Adenosyl-L-homocysteine + NADP+ + Phthiocerol A in the cytosol. PHTHS, no gene assigned.